Organism: Lignipirellula cremea Pla85 3 4, genome GCF_007751035.1 (Planctomycetota); 9 of 9 orthologous groups of one pathway present.

- LpxA, Acyl-[acyl carrier protein]--UDP-N-acetylglucosamine O-acyltransferase (COG1043; EC 2.3.1.129): Pla8534_RS27695 (WP_197442627.1, 281 aa)
  a (3R)-hydroxyacyl-[ACP] + UDP-N-acetyl-alpha-D-glucosamine = a UDP-3-O-[(3R)-3-hydroxyacyl]-N-acetyl-alpha-D-glucosamine + holo-[ACP]
- LpxC, UDP-3-O-acyl-N-acetylglucosamine deacetylase (COG0774; EC 3.5.1.108): Pla8534_RS05770 (WP_145050149.1, 290 aa)
  a UDP-3-O-[(3R)-3-hydroxyacyl]-N-acetyl-alpha-D-glucosamine + H2O = a UDP-3-O-[(3R)-3-hydroxyacyl]-alpha-D-glucosamine + acetate
- LpxD, UDP-3-O-[3-hydroxymyristoyl] glucosamine N-acyltransferase (COG1044; EC 2.3.1.191): Pla8534_RS07770 (WP_145051080.1, 350 aa), Pla8534_RS13055 (WP_145053551.1, 545 aa)
  a UDP-3-O-[(3R)-3-hydroxyacyl]-alpha-D-glucosamine + a (3R)-hydroxyacyl-[ACP] = a UDP-2-N,3-O-bis[(3R)-3-hydroxyacyl]-alpha-D-glucosamine + holo-[ACP] + H(+)
- LpxB, Lipid A disaccharide synthetase (COG0763; EC 2.4.1.182): Pla8534_RS12250 (WP_145053263.1, 406 aa)
  a lipid X + a UDP-2-N,3-O-bis[(3R)-3-hydroxyacyl]-alpha-D-glucosamine = a lipid A disaccharide + UDP + H(+)
- LpxK, Tetraacyldisaccharide-1-P 4'-kinase (Lipid A 4'-kinase) (COG1663; EC 2.7.1.130): Pla8534_RS19830 (WP_145054842.1, 366 aa)
  a lipid A disaccharide + ATP = a lipid IVA + ADP + H(+)
- KdsA, 3-deoxy-D-manno-octulosonic acid (KDO) 8-phosphate synthase (COG2877; EC 2.5.1.55): Pla8534_RS28220 (WP_145056583.1, 277 aa)
  D-arabinose 5-phosphate + phosphoenolpyruvate + H2O = 3-deoxy-alpha-D-manno-2-octulosonate-8-phosphate + phosphate
- KdsB, CMP-2-keto-3-deoxyoctulosonic acid synthetase (COG1212; EC 2.7.7.38): Pla8534_RS19910 (WP_145054857.1, 252 aa)
  3-deoxy-alpha-D-manno-oct-2-ulosonate + CTP = CMP-3-deoxy-beta-D-manno-octulosonate + diphosphate
- KdtA, 3-deoxy-D-manno-octulosonic-acid transferase (COG1519; EC 2.4.99.12;EC 2.4.99.13): Pla8534_RS19755 (WP_231756341.1, 443 aa)
  a lipid IVA + CMP-3-deoxy-beta-D-manno-octulosonate = an alpha-Kdo-(2->6)-lipid IVA + CMP + H(+); an alpha-Kdo-(2->6)-lipid IVA + CMP-3-deoxy-beta-D-manno-octulosonate = an alpha-Kdo-(2->4)-alpha-Kdo-(2->6)-lipid IVA + CMP + H(+)
- LpxP, Palmitoleoyl-ACP: Kdo2-lipid-IV acyltransferase (COG1560; EC 2.3.1.242): Pla8534_RS06820 (WP_145050570.1, 317 aa)
  (9Z)-hexadecenoyl-[ACP] + alpha-Kdo-(2->4)-alpha-Kdo-(2->6)-lipid IVA (E. coli) = (9Z)-hexadecenoyl-(Kdo)2-lipid IVA (E. coli) + holo-[ACP]

Pathway or system: Lipid A biosynthesis.
